NAD(+) biosynthesis in Flavobacterium laiguense

Class: Cofactor biosynthesis. Proteins placed by automatic annotation (unreviewed entries).

Sub-pathway: iminoaspartate from L-aspartate (oxidase route)
Step 1 of 1: L-aspartate oxidase (EC 1.4.3.16). Genes: nadB (DB891_11045, A0A2U1JTT0)
  L-aspartate + O2 = iminosuccinate + H2O2 [RHEA:25876]

Sub-pathway: quinolinate from L-kynurenine
Step 2 of 3: kynureninase (EC 3.7.1.3). Genes: kynU (DB891_16730, A0A2U1JKN9)
  L-kynurenine + H2O = anthranilate + L-alanine + H(+) [RHEA:16813]
  3-hydroxy-L-kynurenine + H2O = 3-hydroxyanthranilate + L-alanine + H(+) [RHEA:25143]

Sub-pathway: quinolinate from iminoaspartate
Step 1 of 1: quinolinate synthase (EC 2.5.1.72). Genes: nadA (DB891_11050, A0A2U1JUP2)
  iminosuccinate + dihydroxyacetone phosphate = quinolinate + phosphate + 2 H2O + H(+) [RHEA:25888]

Sub-pathway: nicotinate D-ribonucleotide from quinolinate
Step 1 of 1: nicotinate-nucleotide diphosphorylase (carboxylating) (EC 2.4.2.19). Genes: nadC (DB891_05155, A0A2U1K053)
  nicotinate beta-D-ribonucleotide + CO2 + diphosphate = quinolinate + 5-phospho-alpha-D-ribose 1-diphosphate + 2 H(+) [RHEA:12733]

Sub-pathway: deamido-NAD(+) from nicotinate D-ribonucleotide
Step 1 of 1: nicotinate-nucleotide adenylyltransferase (EC 2.7.7.18). Genes: nadD (DB891_01140, A0A2U1K1Q2)
  nicotinate beta-D-ribonucleotide + ATP + H(+) = deamido-NAD(+) + diphosphate [RHEA:22860]

Sub-pathway: NAD(+) from deamido-NAD(+) (ammonia route)
Step 1 of 1: NAD(+) synthase (EC 6.3.1.5). Genes: nadE (DB891_12190, A0A2U1JT26)
  deamido-NAD(+) + NH4(+) + ATP = AMP + diphosphate + NAD(+) + H(+) [RHEA:21188]
